Organism: Hydrogenophaga PBC, genome GCF_000263795.2 (Betaproteobacteria); 1 of 1 orthologous groups of one pathway present.

- Eda, 2-keto-3-deoxy-6-phosphogluconate aldolase (COG0800; EC 4.1.2.14): Q5W_RS05615 (WP_009518168.1, 212 aa)
  2-dehydro-3-deoxy-6-phospho-D-gluconate = D-glyceraldehyde 3-phosphate + pyruvate

Pathway or system: Entner-Doudoroff pathway.
